A KEGG organism pathway
Organism: Bradyrhizobium xenonodulans (Prokaryotes > Bacteria > Alphaproteobacteria > Bradyrhizobium)
The steps and any description are KEGG's general ones. This genome's genes are matched to them by orthology.
Only part of this genome's gene assignments is listed here.

## Reaction sequence 1 (genes listed for only part of it)
1. 5-Phospho-alpha-D-ribose 1-diphosphate + L-Glutamine => 5-Phosphoribosylamine. 5-Phosphoribosylamine + Diphosphate + L-Glutamate <=> L-Glutamine + 5-Phospho-alpha-D-ribose 1-diphosphate + H2O (R01072, EC 2.4.2.14). Catalysed by amidophosphoribosyltransferase: purF (I3J27_16415).
2. 5-Phosphoribosylamine => 5'-Phosphoribosylglycinamide. ATP + 5-Phosphoribosylamine + Glycine <=> ADP + Orthophosphate + 5'-Phosphoribosylglycinamide (R04144, EC 6.3.4.13). Catalysed by phosphoribosylamine---glycine ligase: purD (I3J27_30820).
3. 5'-Phosphoribosylglycinamide => 5'-Phosphoribosyl-N-formylglycinamide. 10-Formyltetrahydrofolate + 5'-Phosphoribosylglycinamide <=> Tetrahydrofolate + 5'-Phosphoribosyl-N-formylglycinamide (R04325, EC 2.1.2.2). Catalysed by phosphoribosylglycinamide formyltransferase 1: purN (I3J27_16765).
4. 5'-Phosphoribosyl-N-formylglycinamide => 2-(Formamido)-N1-(5'-phosphoribosyl)acetamidine. ATP + 5'-Phosphoribosyl-N-formylglycinamide + L-Glutamine + H2O <=> ADP + Orthophosphate + 2-(Formamido)-N1-(5'-phosphoribosyl)acetamidine + L-Glutamate (R04463, EC 6.3.5.3). Catalysed by phosphoribosylformylglycinamidine synthase subunit PurS: purS (I3J27_24715); phosphoribosylformylglycinamidine synthase subunit PurQ / glutaminase: purQ (I3J27_24705); phosphoribosylformylglycinamidine synthase subunit PurL: purL (I3J27_24670).
5. 2-(Formamido)-N1-(5'-phosphoribosyl)acetamidine => Aminoimidazole ribotide. ATP + 2-(Formamido)-N1-(5'-phosphoribosyl)acetamidine <=> ADP + Orthophosphate + Aminoimidazole ribotide (R04208, EC 6.3.3.1). Catalysed by phosphoribosylformylglycinamidine cyclo-ligase: purM (I3J27_16760).
6. Aminoimidazole ribotide => 5-Carboxyamino-1-(5-phospho-D-ribosyl)imidazole. Reaction R07404.
7. 5-Carboxyamino-1-(5-phospho-D-ribosyl)imidazole <=> 1-(5-Phospho-D-ribosyl)-5-amino-4-imidazolecarboxylate (R07405, EC 5.4.99.18). Catalysed by 5-(carboxyamino)imidazole ribonucleotide mutase: purE (I3J27_31505).
8. 1-(5-Phospho-D-ribosyl)-5-amino-4-imidazolecarboxylate <=> 1-(5'-Phosphoribosyl)-5-amino-4-(N-succinocarboxamide)-imidazole. ATP + 1-(5-Phospho-D-ribosyl)-5-amino-4-imidazolecarboxylate + L-Aspartate <=> ADP + Orthophosphate + 1-(5'-Phosphoribosyl)-5-amino-4-(N-succinocarboxamide)-imidazole (R04591, EC 6.3.2.6). Catalysed by phosphoribosylaminoimidazole-succinocarboxamide synthase: I3J27_33240.
9. 1-(5'-Phosphoribosyl)-5-amino-4-(N-succinocarboxamide)-imidazole <=> 1-(5'-Phosphoribosyl)-5-amino-4-imidazolecarboxamide. 1-(5'-Phosphoribosyl)-5-amino-4-(N-succinocarboxamide)-imidazole <=> Fumarate + 1-(5'-Phosphoribosyl)-5-amino-4-imidazolecarboxamide (R04559, EC 4.3.2.2). Catalysed by adenylosuccinate lyase: purB (I3J27_24550).
10. 1-(5'-Phosphoribosyl)-5-amino-4-imidazolecarboxamide => 1-(5'-Phosphoribosyl)-5-formamido-4-imidazolecarboxamide. 10-Formyltetrahydrofolate + 1-(5'-Phosphoribosyl)-5-amino-4-imidazolecarboxamide <=> Tetrahydrofolate + 1-(5'-Phosphoribosyl)-5-formamido-4-imidazolecarboxamide (R04560, EC 2.1.2.3). Catalysed by phosphoribosylaminoimidazolecarboxamide formyltransferase / IMP cyclohydrolase: purH (I3J27_01255).
11. 1-(5'-Phosphoribosyl)-5-formamido-4-imidazolecarboxamide <=> IMP. IMP + H2O <=> 1-(5'-Phosphoribosyl)-5-formamido-4-imidazolecarboxamide (R01127, EC 3.5.4.10). Catalysed by phosphoribosylaminoimidazolecarboxamide formyltransferase / IMP cyclohydrolase: purH.

## Reaction sequence 2
1. IMP => Xanthosine 5'-phosphate. IMP + NAD+ + H2O <=> Xanthosine 5'-phosphate + NADH + H+ (R01130, EC 1.1.1.205). Catalysed by IMP dehydrogenase: guaB (I3J27_15915).
2. Xanthosine 5'-phosphate => GMP. ATP + Xanthosine 5'-phosphate + Ammonia <=> AMP + Diphosphate + GMP (R01230, EC 6.3.5.2). Catalysed by GMP synthase (glutamine-hydrolysing): guaA (I3J27_16020). Alternatively: ATP + Xanthosine 5'-phosphate + L-Glutamine + H2O <=> AMP + Diphosphate + GMP + L-Glutamate (R01231, EC 6.3.5.2). Catalysed by GMP synthase (glutamine-hydrolysing): guaA.
3. GMP <=> GDP. ATP + GMP <=> ADP + GDP (R00332, EC 2.7.4.8). Catalysed by guanylate kinase: gmk (I3J27_16590).
4. GDP <=> GTP. ATP + GDP <=> ADP + GTP (R00330, EC 2.7.4.6). Catalysed by nucleoside-diphosphate kinase: ndk (I3J27_16725).

## Reaction sequence 3 (genes listed for only part of it)
1. IMP => N6-(1,2-Dicarboxyethyl)-AMP. Reaction R01135.
2. N6-(1,2-Dicarboxyethyl)-AMP => AMP. N6-(1,2-Dicarboxyethyl)-AMP <=> Fumarate + AMP (R01083, EC 4.3.2.2). Catalysed by adenylosuccinate lyase: purB.
3. AMP <=> ADP. Reaction R00127 or R00333.
4. ADP <=> ATP. ATP + NDP <=> ADP + Nucleoside triphosphate (R00331, EC 2.7.4.6). Catalysed by nucleoside-diphosphate kinase: ndk.

## Reaction sequence 4 (genes listed for only part of it)
1. AMP => IMP. Reaction R00181.
2. IMP => Inosine. IMP + H2O <=> Inosine + Orthophosphate (R01126, EC 3.1.3.5). Catalysed by 5'/3'-nucleotidase: surE (I3J27_20085).
3. From the substrate of step 1: AMP => Adenosine. AMP + H2O <=> Adenosine + Orthophosphate (R00183, EC 3.1.3.5). Catalysed by 5'/3'-nucleotidase: surE.
4. Adenosine => Inosine. Adenosine + H2O <=> Inosine + Ammonia (R01560, EC 3.5.4.4). Catalysed by purine-nucleoside/S-methyl-5'-thioadenosine phosphorylase / adenosine deaminase: pgeF (I3J27_31015).
5. Inosine <=> Hypoxanthine. Inosine + Orthophosphate <=> Hypoxanthine + alpha-D-Ribose 1-phosphate (R01863, EC 2.4.2.1). Catalysed by purine-nucleoside/S-methyl-5'-thioadenosine phosphorylase / adenosine deaminase: pgeF.
6. Hypoxanthine => Xanthine. Hypoxanthine + NAD+ + H2O <=> Xanthine + NADH + H+ (R01768, EC 1.17.1.4). Catalysed by xanthine dehydrogenase YagS FAD-binding subunit: I3J27_06935; xanthine dehydrogenase YagT iron-sulfur-binding subunit: I3J27_08150, paoA (I3J27_11555).
7. Xanthine => Urate. Xanthine + NAD+ + H2O <=> Urate + NADH + H+ (R02103, EC 1.17.1.4). Catalysed by xanthine dehydrogenase YagS FAD-binding subunit: I3J27_06935; xanthine dehydrogenase YagT iron-sulfur-binding subunit: I3J27_08150, paoA.

## Reaction sequence 5
1. GMP => Guanosine. GMP + H2O <=> Guanosine + Orthophosphate (R01227, EC 3.1.3.5). Catalysed by 5'/3'-nucleotidase: surE.
2. Guanosine <=> Guanine. Guanosine + Orthophosphate <=> Guanine + alpha-D-Ribose 1-phosphate (R02147, EC 2.4.2.1). Catalysed by purine-nucleoside/S-methyl-5'-thioadenosine phosphorylase / adenosine deaminase: pgeF.
3. Guanine => Xanthine. Guanine + H2O <=> Xanthine + Ammonia (R01676, EC 3.5.4.3). Catalysed by guanine deaminase: guaD (I3J27_15455).
4. Xanthine => Urate. Reaction R02103 (I3J27_06935, I3J27_08150, paoA), as in step 7 of reaction sequence 4.

## Further reactions
- 5-Hydroxy-2-oxo-4-ureido-2,5-dihydro-1H-imidazole-5-carboxylate => (S)-Allantoin. 5-Hydroxy-2-oxo-4-ureido-2,5-dihydro-1H-imidazole-5-carboxylate <=> (S)-Allantoin + CO2 (R06604, EC 4.1.1.97). Catalysed by 2-oxo-4-hydroxy-4-carboxy-5-ureidoimidazoline decarboxylase: uraD (I3J27_26805).
- (S)-Allantoin <=> Allantoate. (S)-Allantoin + H2O <=> Allantoate (R02425, EC 3.5.2.5). Catalysed by allantoinase: I3J27_32555; allantoinase: puuE (I3J27_26810).
- 1-(5'-Phosphoribosyl)-5-amino-4-imidazolecarboxamide <=> 5-Amino-4-imidazolecarboxyamide. 1-(5'-Phosphoribosyl)-5-amino-4-imidazolecarboxamide + Diphosphate <=> 5-Amino-4-imidazolecarboxyamide + 5-Phospho-alpha-D-ribose 1-diphosphate (R04378, EC 2.4.2.7). Catalysed by adenine phosphoribosyltransferase: I3J27_08650.
- Adenine => Hypoxanthine. Adenine + H2O <=> Hypoxanthine + Ammonia (R01244, EC 3.5.4.2). Catalysed by adenine deaminase: I3J27_12225, I3J27_26700.
- dADP <=> dATP. ATP + dADP <=> ADP + dATP (R01137, EC 2.7.4.6). Catalysed by nucleoside-diphosphate kinase: ndk.
- dAMP <=> Deoxyadenosine. dAMP + H2O <=> Deoxyadenosine + Orthophosphate (R02088, EC 3.1.3.5). Catalysed by 5'/3'-nucleotidase: surE.
- AMP <=> Adenine. AMP + Diphosphate <=> Adenine + 5-Phospho-alpha-D-ribose 1-diphosphate (R00190, EC 2.4.2.7). Catalysed by adenine phosphoribosyltransferase: I3J27_08650.
- Adenosine <=> Adenine. Adenosine + Orthophosphate <=> Adenine + alpha-D-Ribose 1-phosphate (R01561, EC 2.4.2.1). Catalysed by purine-nucleoside/S-methyl-5'-thioadenosine phosphorylase / adenosine deaminase: pgeF.
- Xanthine => Xanthosine 5'-phosphate. Xanthosine 5'-phosphate + Diphosphate <=> Xanthine + 5-Phospho-alpha-D-ribose 1-diphosphate (R02142, EC 2.4.2.22). Catalysed by xanthine phosphoribosyltransferase: gpt (I3J27_24155).
- Xanthosine 5'-phosphate => Xanthosine. Xanthosine 5'-phosphate + H2O <=> Xanthosine + Orthophosphate (R02719, EC 3.1.3.5). Catalysed by 5'/3'-nucleotidase: surE.
- Urea => HCO3- + Ammonia. Urea + 2 H2O <=> HCO3- + 2 Ammonia (R13420, EC 3.5.1.5). Catalysed by urease subunit alpha: ureC (I3J27_35675).
- ATP => AMP. ATP + H2O <=> AMP + Diphosphate (R00087, EC 3.6.1.9). Catalysed by nucleoside triphosphate diphosphatase: mazG (I3J27_18915).
- ATP => 3',5'-Cyclic AMP. ATP <=> 3',5'-Cyclic AMP + Diphosphate (R00089, EC 4.6.1.1). Catalysed by adenylate cyclase: I3J27_06545.
- 3',5'-Cyclic AMP => AMP. 3',5'-Cyclic AMP + H2O <=> AMP (R00191, EC 3.1.4.53). Catalysed by 3',5'-cyclic-AMP phosphodiesterase: I3J27_16835.
- Guanine => GMP. GMP + Diphosphate <=> Guanine + 5-Phospho-alpha-D-ribose 1-diphosphate (R01229, EC 2.4.2.22). Catalysed by xanthine phosphoribosyltransferase: gpt.
- dGDP <=> dGTP. ATP + dGDP <=> ADP + dGTP (R01857, EC 2.7.4.6). Catalysed by nucleoside-diphosphate kinase: ndk.
- dGTP => dGMP. dGTP + H2O <=> dGMP + Diphosphate (R01855, EC 3.6.1.-). Catalysed by XTP/dITP diphosphohydrolase: rdgB (I3J27_00805).
- dGMP <=> Deoxyguanosine. dGMP + H2O <=> Deoxyguanosine + Orthophosphate (R01968, EC 3.1.3.5). Catalysed by 5'/3'-nucleotidase: surE.
- dGMP <=> dGDP. ATP + dGMP <=> ADP + dGDP (R02090, EC 2.7.4.8). Catalysed by guanylate kinase: gmk.
- N6-Succino-2-amino-2'-deoxyadenylate => dZMP. N6-Succino-2-amino-2'-deoxyadenylate <=> dZMP + Fumarate (R12851, EC 4.3.2.2). Catalysed by adenylosuccinate lyase: purB.
- dZMP => dZDP. dZMP + ATP <=> dZDP + ADP (R12852, EC 2.7.4.8). Catalysed by guanylate kinase: gmk.
- dZDP => dZTP. dZDP + ATP <=> dZTP + ADP (R12853, EC 2.7.4.6). Catalysed by nucleoside-diphosphate kinase: ndk.
- GTP => GMP. GTP + H2O <=> GMP + Diphosphate (R00426, EC 3.6.1.9). Catalysed by nucleoside triphosphate diphosphatase: mazG.
- GTP => Guanosine 3'-diphosphate 5'-triphosphate. ATP + GTP <=> AMP + Guanosine 3'-diphosphate 5'-triphosphate (R00429, EC 2.7.6.5). Catalysed by GTP diphosphokinase / guanosine-3',5'-bis(diphosphate) 3'-diphosphatase: I3J27_21860.
- Guanosine 3',5'-bis(diphosphate) <=> GDP. Guanosine 3',5'-bis(diphosphate) + H2O <=> GDP + Diphosphate (R00336, EC 3.1.7.2). Catalysed by GTP diphosphokinase / guanosine-3',5'-bis(diphosphate) 3'-diphosphatase: I3J27_21860.
- GTP => 3',5'-Cyclic GMP. GTP <=> 3',5'-Cyclic GMP + Diphosphate (R00434, EC 4.6.1.1). Catalysed by adenylate cyclase: I3J27_06545.
- IDP <=> ITP. ATP + IDP <=> ADP + ITP (R00722, EC 2.7.4.6). Catalysed by nucleoside-diphosphate kinase: ndk.
- ITP => IMP. ITP + H2O <=> IMP + Diphosphate (R00720, EC 3.6.1.66). Catalysed by XTP/dITP diphosphohydrolase: rdgB; nucleoside triphosphate diphosphatase: mazG.
- alpha-D-Ribose 1-phosphate <=> D-Ribose 5-phosphate (R01057, EC 5.4.2.2). Catalysed by phosphoglucomutase: pgm (I3J27_08060).
- XTP => Xanthosine 5'-phosphate. XTP + H2O <=> Xanthosine 5'-phosphate + Diphosphate (R02720, EC 3.6.1.66). Catalysed by XTP/dITP diphosphohydrolase: rdgB.
- dIDP <=> dITP. ATP + dIDP <=> ADP + dITP (R03530, EC 2.7.4.6). Catalysed by nucleoside-diphosphate kinase: ndk.
- dITP => 2'-Deoxyinosine 5'-phosphate. dITP + H2O <=> 2'-Deoxyinosine 5'-phosphate + Diphosphate (R03531, EC 3.6.1.66). Catalysed by XTP/dITP diphosphohydrolase: rdgB.
- 3'-AMP => Adenosine. 3'-AMP + H2O <=> Adenosine + Orthophosphate (R01562, EC 3.1.3.6). Catalysed by 5'/3'-nucleotidase: surE.
- Guanosine 3'-phosphate => Guanosine. Guanosine 3'-phosphate + H2O <=> Guanosine + Orthophosphate (R02148, EC 3.1.3.6). Catalysed by 5'/3'-nucleotidase: surE.
- Sulfate => Adenylyl sulfate. ATP + Sulfate <=> Diphosphate + Adenylyl sulfate (R00529, EC 2.7.7.4). Catalysed by bifunctional enzyme CysN/CysC: cysC (I3J27_01275), cysN (I3J27_34365), cysC (I3J27_35585).
- Adenylyl sulfate => 3'-Phosphoadenylyl sulfate. ATP + Adenylyl sulfate <=> ADP + 3'-Phosphoadenylyl sulfate (R00509, EC 2.7.1.25). Catalysed by bifunctional enzyme CysN/CysC: cysC, cysN.

The pathway described above: Purine metabolism - Bradyrhizobium xenonodulans
KEGG pathway bxn00230
Class: Metabolism > Nucleotide metabolism

## Modules complete in this genome
- De novo purine biosynthesis, PRPP + glutamine => IMP (M00048)
- Adenine ribonucleotide biosynthesis, IMP => ADP,ATP (M00049)
- Guanine ribonucleotide biosynthesis, IMP => GDP,GTP (M00050)
